Organism: Smittium culicis. Proteins placed by automatic annotation (unreviewed entries).

Sub-pathway: protein N(6)-(lipoyl)lysine from octanoyl-[acyl-carrier-protein]
Step 2 of 2: lipoyl synthase (EC 2.8.1.8). Genes: AYI70_g7495 (A0A1R1XD82), AYI69_g3838 (A0A1R1YIY7)
  [[Fe-S] cluster scaffold protein carrying a second [4Fe-4S](2+) cluster] + N(6)-octanoyl-L-lysyl-[protein] + 2 oxidized [2Fe-2S]-[ferredoxin] + 2 S-adenosyl-L-methionine + 4 H(+) = [[Fe-S] cluster scaffold protein] + N(6)-[(R)-dihydrolipoyl]-L-lysyl-[protein] + 4 Fe(3+) + 2 hydrogen sulfide + 2 5'-deoxyadenosine + 2 L-methionine + 2 reduced [2Fe-2S]-[ferredoxin] [RHEA:16585]

Not placed at a step:
Other members. Genes: AYI70_g1511 (A0A1R1YD06)

Pathway: protein lipoylation via endogenous pathway (protein modification) in Smittium culicis.
